One subsystem of Path2Models BMID000000140610, a genome-scale metabolic model of Schizophyllum commune (strain H4-8 / FGSC 9210): 5 reactions and 7 genes.
The model assigns no subsystems; reactions are grouped by the KEGG pathway of their KEGG reaction, so a group may be only a fragment of its pathway. Arrows are two-way because the pipeline did not curate directions.

- H2O + NADP(+) + 2,5-dioxopentanoate <-> 2 H(+) + 2-oxoglutarate + NADPH in the intracellular. 2,5-dioxopentanoate:NADP+ 5-oxidoreductase (EC 1.2.1.-, 1.2.1.26, 1.2.1.3), encoded by SCHCODRAFT_02606953 or SCHCODRAFT_02622747. KEGG R00264.
- H(+) + H2O + D-glucopyranuronate <-> myo-inositol + dioxygen in the intracellular. myo-Inositol:oxygen oxidoreductase (EC 1.13.99.1), encoded by SCHCODRAFT_02640597. KEGG R01184.
- H2O + L-gulono-1,4-lactone <-> H(+) + L-gulonate in the intracellular. L-Gulono-1,4-lactone lactonohydrolase (EC 3.1.1.17, 3.1.1.25), encoded by SCHCODRAFT_02716252 or SCHCODRAFT_02643870. KEGG R02933.
- H2O + UDP-D-glucose(2-) + 2 NAD(+) <-> 3 H(+) + 2 NADH(2-) + UDP-alpha-D-glucuronate(3-) in the intracellular. UDP-glucose:NAD+ 6-oxidoreductase (EC 1.1.1.22), encoded by SCHCODRAFT_02628120. KEGG R00286.
- 3 H(+) + NADH(2-) + D-glucarate <-> D-glucurono-6,3-lactone + 2 H2O + NAD(+) in the intracellular. D-Glucuronolactone:NAD+ oxidoreductase (EC 1.2.1.3), encoded by SCHCODRAFT_02606953 or SCHCODRAFT_02629080 or SCHCODRAFT_02622747. KEGG R02957.

Genes: SCHCODRAFT_02628120, SCHCODRAFT_02606953, SCHCODRAFT_02622747, SCHCODRAFT_02640597, SCHCODRAFT_02716252, SCHCODRAFT_02643870, SCHCODRAFT_02629080

Subsystem: Ascorbate and aldarate metabolism